Organism: Drosophila willistoni. Proteins placed by automatic annotation (unreviewed entries).

Other members. Genes: Dwil\GK21111 (Dwil_GK21111, B4N7B9)

Pathway: GMP biosynthesis (purine metabolism) in Drosophila willistoni.
